1-deoxy-D-xylulose 5-phosphate biosynthesis in Faucicola atlantae

Class: Metabolic intermediate biosynthesis. Proteins placed by automatic annotation (unreviewed entries).

Sub-pathway: 1-deoxy-D-xylulose 5-phosphate from D-glyceraldehyde 3-phosphate and pyruvate
Step 1 of 1: 1-deoxy-D-xylulose-5-phosphate synthase (EC 2.2.1.7). Genes: dxs (A9306_01755, A0A1B8QA25)
  D-glyceraldehyde 3-phosphate + pyruvate + H(+) = 1-deoxy-D-xylulose 5-phosphate + CO2 [RHEA:12605]
